Organism: Arabidopsis thaliana
Source: MapMan bin assignment (PLAZA 5.0)

Genes assigned to this bin (1):
- AT1G48550 (Vacuolar protein sorting-associated protein 26)

MapMan bin: Vesicle trafficking > endocytic trafficking > Retromer-mediated protein recycling > Retromer complex > component VPS26c
Identifier: 22.4.2.1.4
Parent bin: Vesicle trafficking > endocytic trafficking > Retromer-mediated protein recycling > Retromer complex
